Organism: Hansenula ciferrii. Proteins placed by automatic annotation (unreviewed entries).

Sub-pathway: (R)-pantoate from 3-methyl-2-oxobutanoate
Step 1 of 2: 3-methyl-2-oxobutanoate hydroxymethyltransferase (EC 2.1.2.11). Genes: BN7_6289 (K0KXD0)
  (6R)-5,10-methylene-5,6,7,8-tetrahydrofolate + 3-methyl-2-oxobutanoate + H2O = 2-dehydropantoate + (6S)-5,6,7,8-tetrahydrofolate [RHEA:11824]

Sub-pathway: (R)-pantothenate from (R)-pantoate and beta-alanine
Step 1 of 1: pantoate--beta-alanine ligase (AMP-forming) (EC 6.3.2.1). Genes: BN7_2803 (K0KDS5)
  (R)-pantoate + beta-alanine + ATP = (R)-pantothenate + AMP + diphosphate + H(+) [RHEA:10912]

Pathway: (R)-pantothenate biosynthesis (cofactor biosynthesis) in Hansenula ciferrii.
